FGFR1b ligand binding and activation

Organism: Bos taurus
Source: Reactome R-BTA-190370; GO: fibroblast growth factor receptor signaling pathway (GO:0008543)

Inferred computationally, by protein orthology, from the curated human pathway; names of forms and residue numbers follow that pathway's proteins.

Parent pathway: FGFR1 ligand binding and activation

Evidence (PubMed): 16597617

Steps in order:

1. FGFR1b binds to FGF
Inputs: 2 FGFR1b-binding FGFs [extracellular region] + HS [extracellular region] + 2 FGFR1b [plasma membrane]
Outputs: FGFR1b homodimer bound to FGF [plasma membrane]
Activated by: HS [extracellular region]
Where:
  FGFR1b-binding FGFs = any of FGF1, FGF2(143-288), FGF3, FGF10, FGF22
  HS = heparan sulfate
  FGFR1b homodimer bound to FGF = complex of FGFR1b homodimer, 2 FGFR1b-binding FGFs, HS
  FGFR1b homodimer = complex of 2 FGFR1b
Evidence (PubMed): 7917292, 15863029, 16045455, 1556106, 12791257, 24216509, 16597617, 16709412
Followed by: step 2

2. Autocatalytic phosphorylation of FGFR1b
Inputs: FGFR1b homodimer bound to FGF [plasma membrane] + 16 ATP [cytosol]
Outputs: 16 ADP [cytosol] + Activated FGFR1b homodimer [plasma membrane]
Enzyme or catalyst: FGFR1b homodimer bound to FGF [plasma membrane], protein tyrosine kinase activity (EC 2.7.10.2)
Where:
  Activated FGFR1b homodimer = complex of p-8Y-FGFR1b dimer, 2 FGFR1b-binding FGFs, HS
  p-8Y-FGFR1b dimer = complex of 2 p-8Y-FGFR1b (FGFR1)
  p-8Y-FGFR1b (FGFR1): with O4'-phospho-L-tyrosine at 463, O4'-phospho-L-tyrosine at 583, O4'-phospho-L-tyrosine at 585, O4'-phospho-L-tyrosine at 653, O4'-phospho-L-tyrosine at 654, O4'-phospho-L-tyrosine at 730, O4'-phospho-L-tyrosine at 766, O4'-phospho-L-tyrosine at 776
Evidence (PubMed): 1656221, 16507368, 1379698, 8622701
Leads on, in another pathway, to: Activated FGFR1 binds SHC1 (in SHC-mediated cascade:FGFR1); Activated FGFR1 binds FLRT1,2,3 (in Downstream signaling of activated FGFR1); Activated FGFR1 binds FRS2 (in FRS-mediated FGFR1 signaling); Activated FGFR1 binds PLCG1 (in Phospholipase C-mediated cascade: FGFR1); Activated FGFR1 binds FRS3 (in FRS-mediated FGFR1 signaling)

Participating genes (6): FGF1, FGF10, FGF2, FGF22, FGF3, FGFR1